1-deoxy-D-xylulose 5-phosphate biosynthesis in Paenibacillus nanensis

Class: Metabolic intermediate biosynthesis. Proteins placed by automatic annotation (unreviewed entries).

Sub-pathway: 1-deoxy-D-xylulose 5-phosphate from D-glyceraldehyde 3-phosphate and pyruvate
Step 1 of 1: 1-deoxy-D-xylulose-5-phosphate synthase (EC 2.2.1.7). Genes: dxs (D3P08_08140, A0A3A1V0W8)
  D-glyceraldehyde 3-phosphate + pyruvate + H(+) = 1-deoxy-D-xylulose 5-phosphate + CO2 [RHEA:12605]
